AGORA2 Ruminococcus faecis ERR1022432: Fatty acid synthesis
Organism: Ruminococcus faecis ERR1022432
88 reactions and 20 genes.

1. Fatty-Acid- Coenzyme A Ligase (Tetradecanoate), EC 6.2.1.3
   ATP + CoA + tetradecanoate (n-C14:0) → AMP + Diphosphate + Tetradecanoyl-CoA (n-C14:0CoA)  (cytosol)
   Genes: ERR1022432.contigs.RAST.CDS.1871 or ERR1022432.contigs.RAST.CDS.638 or ERR1022432.contigs.RAST.CDS.5034 or ERR1022432.contigs.RAST.CDS.4350 or ERR1022432.contigs.RAST.CDS.4184 or ERR1022432.contigs.RAST.CDS.5536

2. C160 Fatty Acid Activation, EC 6.2.1.3
   ATP + CoA + Hexadecanoate (n-C16:0) → AMP + Palmitoyl-CoA (n-C16:0CoA) + Diphosphate  (cytosol)
   Genes: ERR1022432.contigs.RAST.CDS.1871 or ERR1022432.contigs.RAST.CDS.5536 or ERR1022432.contigs.RAST.CDS.4184 or ERR1022432.contigs.RAST.CDS.5034 or ERR1022432.contigs.RAST.CDS.4350 or ERR1022432.contigs.RAST.CDS.638

3. Fatty-Acid- Coenzyme A Ligase (Hexadecenoate)
   ATP + CoA + Hexadecenoate (n-C16:1) ⇌ AMP + Hexadecenoyl-CoA (n-C16:1CoA) + Diphosphate  (cytosol)
   Genes: ERR1022432.contigs.RAST.CDS.1871 or ERR1022432.contigs.RAST.CDS.5536 or ERR1022432.contigs.RAST.CDS.4184 or ERR1022432.contigs.RAST.CDS.4350 or ERR1022432.contigs.RAST.CDS.5034 or ERR1022432.contigs.RAST.CDS.638

4. C180 Fatty Acid Activation, EC 6.2.1.3
   ATP + CoA + octadecanoate (n-C18:0) → AMP + Diphosphate + Stearoyl-CoA (n-C18:0CoA)  (cytosol)
   Genes: ERR1022432.contigs.RAST.CDS.4350 or ERR1022432.contigs.RAST.CDS.5034 or ERR1022432.contigs.RAST.CDS.638 or ERR1022432.contigs.RAST.CDS.5536 or ERR1022432.contigs.RAST.CDS.4184 or ERR1022432.contigs.RAST.CDS.1871

5. C181 Fatty Acid Activation, EC 6.2.1.3
   ATP + CoA + octadecenoate (n-C18:1) → AMP + Octadecenoyl-CoA (n-C18:1CoA) + Diphosphate  (cytosol)
   Genes: ERR1022432.contigs.RAST.CDS.4184 or ERR1022432.contigs.RAST.CDS.5536 or ERR1022432.contigs.RAST.CDS.638 or ERR1022432.contigs.RAST.CDS.5034 or ERR1022432.contigs.RAST.CDS.4350 or ERR1022432.contigs.RAST.CDS.1871

6. fatty-acid--CoA ligase (ANTEISO15), EC 6.2.1.3
   ATP + CoA + Fatty acid (Anteiso-C15:0) ⇌ fa4coa,Anteiso-C15:0 CoA Anteisopentadecanoyl-CoA + AMP + Diphosphate  (cytosol)
   Genes: ERR1022432.contigs.RAST.CDS.4184 or ERR1022432.contigs.RAST.CDS.5536 or ERR1022432.contigs.RAST.CDS.638 or ERR1022432.contigs.RAST.CDS.5034 or ERR1022432.contigs.RAST.CDS.4350 or ERR1022432.contigs.RAST.CDS.1871

7. fatty-acid--CoA ligase (ANTEISO17), EC 6.2.1.3
   ATP + CoA + Fatty acid (Anteiso-C17:0) ⇌ fa12coa,Anteiso-C17:0 CoA Anteisoheptadecanoyl-CoA + AMP + Diphosphate  (cytosol)
   Genes: ERR1022432.contigs.RAST.CDS.1871 or ERR1022432.contigs.RAST.CDS.5536 or ERR1022432.contigs.RAST.CDS.4184 or ERR1022432.contigs.RAST.CDS.5034 or ERR1022432.contigs.RAST.CDS.4350 or ERR1022432.contigs.RAST.CDS.638

8. fatty-acid--CoA ligase (ISO14), EC 6.2.1.3
   ATP + CoA + Fatty acid (Iso-C14:0) ⇌ AMP + fa1coa,Iso-C14:0 CoA Isotetradecanoyl-CoA + Diphosphate  (cytosol)
   Genes: ERR1022432.contigs.RAST.CDS.1871 or ERR1022432.contigs.RAST.CDS.5034 or ERR1022432.contigs.RAST.CDS.4350 or ERR1022432.contigs.RAST.CDS.638 or ERR1022432.contigs.RAST.CDS.5536 or ERR1022432.contigs.RAST.CDS.4184

9. fatty-acid--CoA ligase (ISO15), EC 6.2.1.3
   ATP + CoA + Fatty acid (Iso-C15:0) ⇌ AMP + fa3coa,Iso-C15:0 CoA Isopentadecanoyl-CoA + Diphosphate  (cytosol)
   Genes: ERR1022432.contigs.RAST.CDS.4184 or ERR1022432.contigs.RAST.CDS.5536 or ERR1022432.contigs.RAST.CDS.638 or ERR1022432.contigs.RAST.CDS.4350 or ERR1022432.contigs.RAST.CDS.5034 or ERR1022432.contigs.RAST.CDS.1871

10. fatty-acid--CoA ligase (ISO16), EC 6.2.1.3
   ATP + CoA + Fatty acid (iso-C16:0) ⇌ AMP + fa6coa,Iso-C16:0 CoA Isohexadecanoyl-CoA + Diphosphate  (cytosol)
   Genes: ERR1022432.contigs.RAST.CDS.638 or ERR1022432.contigs.RAST.CDS.5034 or ERR1022432.contigs.RAST.CDS.4350 or ERR1022432.contigs.RAST.CDS.4184 or ERR1022432.contigs.RAST.CDS.5536 or ERR1022432.contigs.RAST.CDS.1871

11. fatty-acid--CoA ligase (ISO17), EC 6.2.1.3
   ATP + CoA + Fatty acid (Iso-C17:0) ⇌ AMP + fa11coa, Iso-C17:0 CoA Isoheptadecanoyl-CoA + Diphosphate  (cytosol)
   Genes: ERR1022432.contigs.RAST.CDS.638 or ERR1022432.contigs.RAST.CDS.4350 or ERR1022432.contigs.RAST.CDS.5034 or ERR1022432.contigs.RAST.CDS.4184 or ERR1022432.contigs.RAST.CDS.5536 or ERR1022432.contigs.RAST.CDS.1871

12. 10-methyl-3-hydroxy-dodecanoyl-ACP hydro-lyase, EC 4.2.1.59
   10-methyl-3-hydroxy-dodecanoyl-ACP → 10-methyl-trans-dodec-2-enoyl-ACP + H2O  (cytosol)

13. 10mtddec2eACP[c][e]:nad[c]P+ oxidoreductase (A-specific), EC 1.3.1.10
   10-methyl-trans-dodec-2-enoyl-ACP + H+ + NADPH → 10-methyl-dodecanoyl-ACP + NADP+  (cytosol)

14. 10-methyl-dodecanoyl-ACPmalonyl-[acyl-carrier-protein] C-acyltransferase (decarboxylating), EC 2.3.1.41
   10-methyl-dodecanoyl-ACP + H+ + Malonyl-[acyl-carrier protein] → 12-methyl-3-oxo-tetra-decanoyl-ACP + acyl carrier protein + CO2  (cytosol)
   Genes: (ERR1022432.contigs.RAST.CDS.5152 or ERR1022432.contigs.RAST.CDS.221) and (ERR1022432.contigs.RAST.CDS.226 or ERR1022432.contigs.RAST.CDS.5147)

15. 12-methyl-3-oxo-tetra-decanoyl-ACPNADP+ oxidoreductase, EC 1.1.1.100
   12-methyl-3-oxo-tetra-decanoyl-ACP + H+ + NADPH ⇌ 12-methyl-3-hydroxy-tetra-decanoyl-ACP + NADP+  (cytosol)
   Genes: ERR1022432.contigs.RAST.CDS.5051 or ERR1022432.contigs.RAST.CDS.5148 or ERR1022432.contigs.RAST.CDS.7470 or ERR1022432.contigs.RAST.CDS.5360 or ERR1022432.contigs.RAST.CDS.5035 or ERR1022432.contigs.RAST.CDS.4176 or ERR1022432.contigs.RAST.CDS.1320 or ERR1022432.contigs.RAST.CDS.6564 or ERR1022432.contigs.RAST.CDS.225 or ERR1022432.contigs.RAST.CDS.5036

16. 12-methyl-3-hydroxy-tetra-decanoyl-ACP hydro-lyase, EC 4.2.1.59
   12-methyl-3-hydroxy-tetra-decanoyl-ACP → 12-methyl-trans-tetra-dec-2-enoyl-ACP + H2O  (cytosol)

17. 12-methyl-trans-tetra-dec-2-enoyl-ACPNAD+ oxidoreductase (A-specific), EC 1.3.1.9
   12-methyl-trans-tetra-dec-2-enoyl-ACP + H+ + NADH → 12-methyl-tetra-decanoyl-ACP + NAD+  (cytosol)

18. 12-methyl-tetra-decanoyl-ACPmalonyl-[acyl-carrier-protein] C-acyltransferase (decarboxylating), EC 2.3.1.41
   12-methyl-tetra-decanoyl-ACP + H+ + Malonyl-[acyl-carrier protein] → 14-methyl-3-oxo-hexa-decanoyl-ACP + acyl carrier protein + CO2  (cytosol)
   Genes: (ERR1022432.contigs.RAST.CDS.5152 or ERR1022432.contigs.RAST.CDS.221) and (ERR1022432.contigs.RAST.CDS.5147 or ERR1022432.contigs.RAST.CDS.226)

19. 14-methyl-3-oxo-hexa-decanoyl-ACPNADP+ oxidoreductase, EC 1.1.1.100
   14-methyl-3-oxo-hexa-decanoyl-ACP + H+ + NADPH ⇌ 14-methyl-3-hydroxy-hexa-decanoyl-ACP + NADP+  (cytosol)
   Genes: ERR1022432.contigs.RAST.CDS.5051 or ERR1022432.contigs.RAST.CDS.5148 or ERR1022432.contigs.RAST.CDS.7470 or ERR1022432.contigs.RAST.CDS.5360 or ERR1022432.contigs.RAST.CDS.5035 or ERR1022432.contigs.RAST.CDS.4176 or ERR1022432.contigs.RAST.CDS.1320 or ERR1022432.contigs.RAST.CDS.6564 or ERR1022432.contigs.RAST.CDS.5036 or ERR1022432.contigs.RAST.CDS.225

20. 14-methyl-3-hydroxy-hexa-decanoyl-ACP hydro-lyase, EC 4.2.1.59
   14-methyl-3-hydroxy-hexa-decanoyl-ACP → 14-methyl-trans-hexa-dec-2-enoyl-ACP + H2O  (cytosol)

21. 14-methyl-trans-hexa-dec-2-enoyl-ACPNAD+ oxidoreductase (A-specific), EC 1.3.1.9
   14-methyl-trans-hexa-dec-2-enoyl-ACP + H+ + NADH → 14-methyl-hexa-decanoyl-ACP + NAD+  (cytosol)

22. Fatty-acyl-ACP synthase (n-C14:0ACP), reversed
   acyl carrier protein + CO2 + H2O + Myristoyl-ACP (n-C14:0ACP) + 2 NADP+ → Dodecanoyl-ACP (n-C12:0ACP) + 3 H+ + Malonyl-[acyl-carrier protein] + 2 NADPH  (cytosol)

23. 3-oxoacyl-[acyl-carrier-protein] synthase (n-C14:0), EC 2.3.1.41
   Dodecanoyl-ACP (n-C12:0ACP) + H+ + Malonyl-[acyl-carrier protein] → 3-Oxotetradecanoyl-[acyl-carrier protein] + acyl carrier protein + CO2  (cytosol)
   Genes: (ERR1022432.contigs.RAST.CDS.5152 or ERR1022432.contigs.RAST.CDS.221) and (ERR1022432.contigs.RAST.CDS.226 or ERR1022432.contigs.RAST.CDS.5147)

24. 3-oxoacyl-[acyl-carrier-protein] reductase (n-C14:0), EC 1.1.1.100
   3-Oxotetradecanoyl-[acyl-carrier protein] + H+ + NADPH ⇌ (R)-3-Hydroxytetradecanoyl-[acyl-carrier protein] + NADP+  (cytosol)
   Genes: ERR1022432.contigs.RAST.CDS.225 or ERR1022432.contigs.RAST.CDS.5036 or ERR1022432.contigs.RAST.CDS.6564 or ERR1022432.contigs.RAST.CDS.1320 or ERR1022432.contigs.RAST.CDS.4176 or ERR1022432.contigs.RAST.CDS.5035 or ERR1022432.contigs.RAST.CDS.5360 or ERR1022432.contigs.RAST.CDS.7470 or ERR1022432.contigs.RAST.CDS.5148 or ERR1022432.contigs.RAST.CDS.5051

25. 3-oxoacyl-[acyl-carrier-protein] synthase (n-C10:0), EC 2.3.1.41
   H+ + Malonyl-[acyl-carrier protein] + Octanoyl-ACP (n-C8:0ACP) → 3-Oxodecanoyl-[acyl-carrier protein] + acyl carrier protein + CO2  (cytosol)
   Genes: (ERR1022432.contigs.RAST.CDS.221 or ERR1022432.contigs.RAST.CDS.5152) and (ERR1022432.contigs.RAST.CDS.226 or ERR1022432.contigs.RAST.CDS.5147)

26. 3-oxoacyl-[acyl-carrier-protein] reductase (n-C10:0), EC 1.1.1.100
   3-Oxodecanoyl-[acyl-carrier protein] + H+ + NADPH ⇌ (R)-3-Hydroxydecanoyl-[acyl-carrier protein] + NADP+  (cytosol)
   Genes: ERR1022432.contigs.RAST.CDS.7470 or ERR1022432.contigs.RAST.CDS.5148 or ERR1022432.contigs.RAST.CDS.5051 or ERR1022432.contigs.RAST.CDS.5036 or ERR1022432.contigs.RAST.CDS.225 or ERR1022432.contigs.RAST.CDS.6564 or ERR1022432.contigs.RAST.CDS.1320 or ERR1022432.contigs.RAST.CDS.4176 or ERR1022432.contigs.RAST.CDS.5035 or ERR1022432.contigs.RAST.CDS.5360

27. 10-methyl-undecanoyl-ACPmalonyl-[acyl-carrier-protein] C-acyltransferase (decarboxylating), EC 2.3.1.41
   10-methyl-undecanoyl-ACP + H+ + Malonyl-[acyl-carrier protein] → 12-methyl-3-oxo-tridecanoyl-ACP + acyl carrier protein + CO2  (cytosol)
   Genes: (ERR1022432.contigs.RAST.CDS.5152 or ERR1022432.contigs.RAST.CDS.221) and (ERR1022432.contigs.RAST.CDS.5147 or ERR1022432.contigs.RAST.CDS.226)

28. 12-methyl-3-oxo-tridecanoyl-ACPNADP+ oxidoreductase, EC 1.1.1.100
   12-methyl-3-oxo-tridecanoyl-ACP + H+ + NADPH ⇌ 12-methyl-3-hydroxy-tridecanoyl-ACP + NADP+  (cytosol)
   Genes: ERR1022432.contigs.RAST.CDS.5051 or ERR1022432.contigs.RAST.CDS.5148 or ERR1022432.contigs.RAST.CDS.7470 or ERR1022432.contigs.RAST.CDS.5035 or ERR1022432.contigs.RAST.CDS.5360 or ERR1022432.contigs.RAST.CDS.1320 or ERR1022432.contigs.RAST.CDS.4176 or ERR1022432.contigs.RAST.CDS.6564 or ERR1022432.contigs.RAST.CDS.5036 or ERR1022432.contigs.RAST.CDS.225

29. 11-methyl-dodecanoyl-ACPmalonyl-[acyl-carrier-protein] C-acyltransferase (decarboxylating), EC 2.3.1.41
   11-methyl-dodecanoyl-ACP + H+ + Malonyl-[acyl-carrier protein] → 13-methyl-3-oxo-tetra-decanoyl-ACP + acyl carrier protein + CO2  (cytosol)
   Genes: (ERR1022432.contigs.RAST.CDS.5152 or ERR1022432.contigs.RAST.CDS.221) and (ERR1022432.contigs.RAST.CDS.226 or ERR1022432.contigs.RAST.CDS.5147)

30. 13-methyl-3-oxo-tetra-decanoyl-ACPNADP+ oxidoreductase, EC 1.1.1.100
   13-methyl-3-oxo-tetra-decanoyl-ACP + H+ + NADPH ⇌ 13-methyl-3-hydroxy-tetra-decanoyl-ACP + NADP+  (cytosol)
   Genes: ERR1022432.contigs.RAST.CDS.5035 or ERR1022432.contigs.RAST.CDS.5360 or ERR1022432.contigs.RAST.CDS.1320 or ERR1022432.contigs.RAST.CDS.4176 or ERR1022432.contigs.RAST.CDS.6564 or ERR1022432.contigs.RAST.CDS.225 or ERR1022432.contigs.RAST.CDS.5036 or ERR1022432.contigs.RAST.CDS.5051 or ERR1022432.contigs.RAST.CDS.5148 or ERR1022432.contigs.RAST.CDS.7470

31. 13-methyl-3-hydroxy-tetra-decanoyl-ACP hydro-lyase, EC 4.2.1.59
   13-methyl-3-hydroxy-tetra-decanoyl-ACP → 13-methyl-trans-tetra-dec-2-enoyl-ACP + H2O  (cytosol)

32. 13-methyl-trans-tetra-dec-2-enoyl-ACPNAD+ oxidoreductase (A-specific), EC 1.3.1.9
   13-methyl-trans-tetra-dec-2-enoyl-ACP + H+ + NADH → 13-methyl-tetra-decanoyl-ACP + NAD+  (cytosol)

33. 13-methyl-tetra-decanoyl-ACPmalonyl-[acyl-carrier-protein] C-acyltransferase (decarboxylating), EC 2.3.1.41
   13-methyl-tetra-decanoyl-ACP + H+ + Malonyl-[acyl-carrier protein] → 15-methyl-3-oxo-hexa-decanoyl-ACP + acyl carrier protein + CO2  (cytosol)
   Genes: (ERR1022432.contigs.RAST.CDS.5147 or ERR1022432.contigs.RAST.CDS.226) and (ERR1022432.contigs.RAST.CDS.5152 or ERR1022432.contigs.RAST.CDS.221)

34. 15-methyl-3-oxo-hexa-decanoyl-ACPNADP+ oxidoreductase, EC 1.1.1.100
   15-methyl-3-oxo-hexa-decanoyl-ACP + H+ + NADPH ⇌ 15-methyl-3-hydroxy-hexa-decanoyl-ACP + NADP+  (cytosol)
   Genes: ERR1022432.contigs.RAST.CDS.7470 or ERR1022432.contigs.RAST.CDS.5148 or ERR1022432.contigs.RAST.CDS.5051 or ERR1022432.contigs.RAST.CDS.5036 or ERR1022432.contigs.RAST.CDS.225 or ERR1022432.contigs.RAST.CDS.6564 or ERR1022432.contigs.RAST.CDS.4176 or ERR1022432.contigs.RAST.CDS.1320 or ERR1022432.contigs.RAST.CDS.5360 or ERR1022432.contigs.RAST.CDS.5035

35. 15-methyl-3-hydroxy-hexa-decanoyl-ACP hydro-lyase, EC 4.2.1.59
   15-methyl-3-hydroxy-hexa-decanoyl-ACP → 15-methyl-trans-hexa-dec-2-enoyl-ACP + H2O  (cytosol)

36. 15-methyl-trans-hexa-dec-2-enoyl-ACPNAD+ oxidoreductase (A-specific), EC 1.3.1.9
   15-methyl-trans-hexa-dec-2-enoyl-ACP + H+ + NADH → 15-methyl-hexa-decanoyl-ACP + NAD+  (cytosol)

37. 3-oxoacyl-[acyl-carrier-protein] synthase (n-C12:0), EC 2.3.1.41
   Decanoyl-ACP (n-C10:0ACP) + H+ + Malonyl-[acyl-carrier protein] → 3-Oxododecanoyl-[acyl-carrier protein] + acyl carrier protein + CO2  (cytosol)
   Genes: (ERR1022432.contigs.RAST.CDS.5152 or ERR1022432.contigs.RAST.CDS.221) and (ERR1022432.contigs.RAST.CDS.226 or ERR1022432.contigs.RAST.CDS.5147)

38. 3-oxoacyl-[acyl-carrier-protein] reductase (n-C12:0), EC 1.1.1.100
   3-Oxododecanoyl-[acyl-carrier protein] + H+ + NADPH ⇌ (R)-3-Hydroxydodecanoyl-[acyl-carrier protein] + NADP+  (cytosol)
   Genes: ERR1022432.contigs.RAST.CDS.5051 or ERR1022432.contigs.RAST.CDS.5148 or ERR1022432.contigs.RAST.CDS.7470 or ERR1022432.contigs.RAST.CDS.5035 or ERR1022432.contigs.RAST.CDS.5360 or ERR1022432.contigs.RAST.CDS.1320 or ERR1022432.contigs.RAST.CDS.4176 or ERR1022432.contigs.RAST.CDS.6564 or ERR1022432.contigs.RAST.CDS.5036 or ERR1022432.contigs.RAST.CDS.225

39. 12-methyl-tridecanoyl-ACPmalonyl-[acyl-carrier-protein] C-acyltransferase (decarboxylating), EC 2.3.1.41
   12-methyl-tridecanoyl-ACP + H+ + Malonyl-[acyl-carrier protein] → 14-methyl-3-oxo-pentadecanoyl-ACP + acyl carrier protein + CO2  (cytosol)
   Genes: (ERR1022432.contigs.RAST.CDS.226 or ERR1022432.contigs.RAST.CDS.5147) and (ERR1022432.contigs.RAST.CDS.5152 or ERR1022432.contigs.RAST.CDS.221)

40. 14-methyl-3-oxo-pentadecanoyl-ACPNADP+ oxidoreductase, EC 1.1.1.100
   14-methyl-3-oxo-pentadecanoyl-ACP + H+ + NADPH ⇌ 14-methyl-3-hydroxy-pentadecanoyl-ACP + NADP+  (cytosol)
   Genes: ERR1022432.contigs.RAST.CDS.1320 or ERR1022432.contigs.RAST.CDS.4176 or ERR1022432.contigs.RAST.CDS.5035 or ERR1022432.contigs.RAST.CDS.5360 or ERR1022432.contigs.RAST.CDS.5036 or ERR1022432.contigs.RAST.CDS.225 or ERR1022432.contigs.RAST.CDS.6564 or ERR1022432.contigs.RAST.CDS.5051 or ERR1022432.contigs.RAST.CDS.7470 or ERR1022432.contigs.RAST.CDS.5148

41. 3-oxoacyl-[acyl-carrier-protein] synthase (n-C16:0), EC 2.3.1.41
   H+ + Malonyl-[acyl-carrier protein] + Myristoyl-ACP (n-C14:0ACP) → 3-Oxohexadecanoyl-[acyl-carrier protein] + acyl carrier protein + CO2  (cytosol)
   Genes: (ERR1022432.contigs.RAST.CDS.5147 or ERR1022432.contigs.RAST.CDS.226) and (ERR1022432.contigs.RAST.CDS.221 or ERR1022432.contigs.RAST.CDS.5152)

42. 3-oxoacyl-[acyl-carrier-protein] reductase (n-C16:0), EC 1.1.1.100
   3-Oxohexadecanoyl-[acyl-carrier protein] + H+ + NADPH ⇌ R-3-hydroxypalmitoyl-[acyl-carrier protein] + NADP+  (cytosol)
   Genes: ERR1022432.contigs.RAST.CDS.1320 or ERR1022432.contigs.RAST.CDS.4176 or ERR1022432.contigs.RAST.CDS.5035 or ERR1022432.contigs.RAST.CDS.5360 or ERR1022432.contigs.RAST.CDS.225 or ERR1022432.contigs.RAST.CDS.5036 or ERR1022432.contigs.RAST.CDS.6564 or ERR1022432.contigs.RAST.CDS.5051 or ERR1022432.contigs.RAST.CDS.7470 or ERR1022432.contigs.RAST.CDS.5148

43. 3-oxoacyl-[acyl-carrier-protein] synthase (n-C18:0), EC 2.3.1.41
   H+ + Malonyl-[acyl-carrier protein] + Palmitoyl-ACP (n-C16:0ACP) → 3-Oxooctadecanoyl-[acyl-carrier protein] + acyl carrier protein + CO2  (cytosol)
   Genes: (ERR1022432.contigs.RAST.CDS.226 or ERR1022432.contigs.RAST.CDS.5147) and (ERR1022432.contigs.RAST.CDS.221 or ERR1022432.contigs.RAST.CDS.5152)

44. 3-oxoacyl-[acyl-carrier-protein] reductase (n-C18:0), EC 1.1.1.100
   3-Oxooctadecanoyl-[acyl-carrier protein] + H+ + NADPH ⇌ (R)-3-Hydroxyoctadecanoyl-[acyl-carrier protein] + NADP+  (cytosol)
   Genes: ERR1022432.contigs.RAST.CDS.5051 or ERR1022432.contigs.RAST.CDS.5148 or ERR1022432.contigs.RAST.CDS.7470 or ERR1022432.contigs.RAST.CDS.5035 or ERR1022432.contigs.RAST.CDS.5360 or ERR1022432.contigs.RAST.CDS.1320 or ERR1022432.contigs.RAST.CDS.4176 or ERR1022432.contigs.RAST.CDS.6564 or ERR1022432.contigs.RAST.CDS.5036 or ERR1022432.contigs.RAST.CDS.225

45. 2-methylpropionyl-ACPmalonyl-[acyl-carrier-protein] C-acyltransferase (decarboxylating), EC 2.3.1.41
   2-methylpropionyl-ACP,isobutyryl-ACP + H+ + Malonyl-[acyl-carrier protein] → 4-methyl-3-oxo-pentanoyl-ACP + acyl carrier protein + CO2  (cytosol)
   Genes: (ERR1022432.contigs.RAST.CDS.5147 or ERR1022432.contigs.RAST.CDS.226) and (ERR1022432.contigs.RAST.CDS.5152 or ERR1022432.contigs.RAST.CDS.221)

46. 4-methyl-3-oxo-pentanoyl-ACPNADP+ oxidoreductase, EC 1.1.1.100
   4-methyl-3-oxo-pentanoyl-ACP + H+ + NADPH ⇌ 4-methyl-3-hydroxy-pentanoyl-ACP + NADP+  (cytosol)
   Genes: ERR1022432.contigs.RAST.CDS.5051 or ERR1022432.contigs.RAST.CDS.7470 or ERR1022432.contigs.RAST.CDS.5148 or ERR1022432.contigs.RAST.CDS.1320 or ERR1022432.contigs.RAST.CDS.4176 or ERR1022432.contigs.RAST.CDS.5035 or ERR1022432.contigs.RAST.CDS.5360 or ERR1022432.contigs.RAST.CDS.5036 or ERR1022432.contigs.RAST.CDS.225 or ERR1022432.contigs.RAST.CDS.6564

47. 3-methylbutanoyl-ACPmalonyl-[acyl-carrier-protein] C-acyltransferase (decarboxylating), EC 2.3.1.41
   3-methylbutanoyl-ACP,isovaleryl-ACP + H+ + Malonyl-[acyl-carrier protein] → 5-methyl-3-oxo-hexanoyl-ACP + acyl carrier protein + CO2  (cytosol)
   Genes: (ERR1022432.contigs.RAST.CDS.226 or ERR1022432.contigs.RAST.CDS.5147) and (ERR1022432.contigs.RAST.CDS.5152 or ERR1022432.contigs.RAST.CDS.221)

48. 5-methyl-3-oxo-hexanoyl-ACPNADP+ oxidoreductase, EC 1.1.1.100
   5-methyl-3-oxo-hexanoyl-ACP + H+ + NADPH ⇌ 5-methyl-3-hydroxy-hexanoyl-ACP + NADP+  (cytosol)
   Genes: ERR1022432.contigs.RAST.CDS.5035 or ERR1022432.contigs.RAST.CDS.5360 or ERR1022432.contigs.RAST.CDS.1320 or ERR1022432.contigs.RAST.CDS.4176 or ERR1022432.contigs.RAST.CDS.6564 or ERR1022432.contigs.RAST.CDS.5036 or ERR1022432.contigs.RAST.CDS.225 or ERR1022432.contigs.RAST.CDS.5051 or ERR1022432.contigs.RAST.CDS.5148 or ERR1022432.contigs.RAST.CDS.7470

49. 5-methyl-3-hydroxy-hexanoyl-ACP hydro-lyase, EC 4.2.1.59
   5-methyl-3-hydroxy-hexanoyl-ACP → 5-methyl-trans-hex-2-enoyl-ACP + H2O  (cytosol)

50. 5-methyl-trans-hex-2-enoyl-ACPNAD+ oxidoreductase (A-specific), EC 1.3.1.9
   5-methyl-trans-hex-2-enoyl-ACP + H+ + NADH → 5-methyl-hexanoyl-ACP + NAD+  (cytosol)

51. 5-methyl-hexanoyl-ACPmalonyl-[acyl-carrier-protein] C-acyltransferase (decarboxylating), EC 2.3.1.41
   5-methyl-hexanoyl-ACP + H+ + Malonyl-[acyl-carrier protein] → 7-methyl-3-oxo-octanoyl-ACP + acyl carrier protein + CO2  (cytosol)
   Genes: (ERR1022432.contigs.RAST.CDS.5147 or ERR1022432.contigs.RAST.CDS.226) and (ERR1022432.contigs.RAST.CDS.5152 or ERR1022432.contigs.RAST.CDS.221)

52. 7-methyl-3-oxo-octanoyl-ACPNADP+ oxidoreductase, EC 1.1.1.100
   7-methyl-3-oxo-octanoyl-ACP + H+ + NADPH ⇌ 7-methyl-3-hydroxy-octanoyl-ACP + NADP+  (cytosol)
   Genes: ERR1022432.contigs.RAST.CDS.4176 or ERR1022432.contigs.RAST.CDS.1320 or ERR1022432.contigs.RAST.CDS.5360 or ERR1022432.contigs.RAST.CDS.5035 or ERR1022432.contigs.RAST.CDS.225 or ERR1022432.contigs.RAST.CDS.5036 or ERR1022432.contigs.RAST.CDS.6564 or ERR1022432.contigs.RAST.CDS.5051 or ERR1022432.contigs.RAST.CDS.7470 or ERR1022432.contigs.RAST.CDS.5148

53. 7-methyl-3-hydroxy-octanoyl-ACP hydro-lyase, EC 4.2.1.59
   7-methyl-3-hydroxy-octanoyl-ACP → 7-methyl-trans-oct-2-enoyl-ACP + H2O  (cytosol)

54. 7mtoct2eACP[c][e]:nad[c]P+ oxidoreductase (A-specific), EC 1.3.1.10
   7-methyl-trans-oct-2-enoyl-ACP + H+ + NADPH → 7-methyl-octanoyl-ACP + NADP+  (cytosol)

55. 7-methyl-octanoyl-ACPmalonyl-[acyl-carrier-protein] C-acyltransferase (decarboxylating), EC 2.3.1.41
   7-methyl-octanoyl-ACP + H+ + Malonyl-[acyl-carrier protein] → 9-methyl-3-oxo-decanoyl-ACP + acyl carrier protein + CO2  (cytosol)
   Genes: (ERR1022432.contigs.RAST.CDS.226 or ERR1022432.contigs.RAST.CDS.5147) and (ERR1022432.contigs.RAST.CDS.5152 or ERR1022432.contigs.RAST.CDS.221)

56. 9-methyl-3-oxo-decanoyl-ACPNADP+ oxidoreductase, EC 1.1.1.100
   9-methyl-3-oxo-decanoyl-ACP + H+ + NADPH ⇌ 9-methyl-3-hydroxy-decanoyl-ACP + NADP+  (cytosol)
   Genes: ERR1022432.contigs.RAST.CDS.5148 or ERR1022432.contigs.RAST.CDS.7470 or ERR1022432.contigs.RAST.CDS.5051 or ERR1022432.contigs.RAST.CDS.6564 or ERR1022432.contigs.RAST.CDS.5036 or ERR1022432.contigs.RAST.CDS.225 or ERR1022432.contigs.RAST.CDS.5360 or ERR1022432.contigs.RAST.CDS.5035 or ERR1022432.contigs.RAST.CDS.4176 or ERR1022432.contigs.RAST.CDS.1320

57. 9-methyl-3-hydroxy-decanoyl-ACP hydro-lyase, EC 4.2.1.59
   9-methyl-3-hydroxy-decanoyl-ACP → 9-methyl-trans-dec-2-enoyl-ACP + H2O  (cytosol)

58. 9-methyl-trans-dec-2-enoyl-ACPNAD+ oxidoreductase (A-specific), EC 1.3.1.9
   9-methyl-trans-dec-2-enoyl-ACP + H+ + NADH → 9-methyl-decanoyl-ACP + NAD+  (cytosol)

59. 9-methyl-decanoyl-ACPmalonyl-[acyl-carrier-protein] C-acyltransferase (decarboxylating), EC 2.3.1.41
   9-methyl-decanoyl-ACP + H+ + Malonyl-[acyl-carrier protein] → 11-methyl-3-oxo-dodecanoyl-ACP + acyl carrier protein + CO2  (cytosol)
   Genes: (ERR1022432.contigs.RAST.CDS.5152 or ERR1022432.contigs.RAST.CDS.221) and (ERR1022432.contigs.RAST.CDS.226 or ERR1022432.contigs.RAST.CDS.5147)

60. 11-methyl-3-oxo-dodecanoyl-ACPNADP+ oxidoreductase, EC 1.1.1.100
   11-methyl-3-oxo-dodecanoyl-ACP + H+ + NADPH ⇌ 11-methyl-3-hydroxy-dodecanoyl-ACP + NADP+  (cytosol)
   Genes: ERR1022432.contigs.RAST.CDS.5051 or ERR1022432.contigs.RAST.CDS.7470 or ERR1022432.contigs.RAST.CDS.5148 or ERR1022432.contigs.RAST.CDS.4176 or ERR1022432.contigs.RAST.CDS.1320 or ERR1022432.contigs.RAST.CDS.5360 or ERR1022432.contigs.RAST.CDS.5035 or ERR1022432.contigs.RAST.CDS.225 or ERR1022432.contigs.RAST.CDS.5036 or ERR1022432.contigs.RAST.CDS.6564

61. 11-methyl-3-hydroxy-dodecanoyl-ACP hydro-lyase, EC 4.2.1.59
   11-methyl-3-hydroxy-dodecanoyl-ACP → 11-methyl-trans-dodec-2-enoyl-ACP + H2O  (cytosol)

62. 11-methyl-trans-dodec-2-enoyl-ACPNAD+ oxidoreductase (A-specific), EC 1.3.1.9
   11-methyl-trans-dodec-2-enoyl-ACP + H+ + NADH → 11-methyl-dodecanoyl-ACP + NAD+  (cytosol)

63. 4-methyl-3-oxo-hexanoyl-ACPmalonyl-[acyl-carrier-protein] C-acyltransferase (decarboxylating), EC 2.3.1.41
   2-methylbutanoyl-ACP,2-methylbutyryl-ACP + H+ + Malonyl-[acyl-carrier protein] → 4-methyl-3-oxo-hexanoyl-ACP + acyl carrier protein + CO2  (cytosol)
   Genes: (ERR1022432.contigs.RAST.CDS.5147 or ERR1022432.contigs.RAST.CDS.226) and (ERR1022432.contigs.RAST.CDS.5152 or ERR1022432.contigs.RAST.CDS.221)

64. 4-methyl-3-oxo-hexanoyl-ACPNADP+ oxidoreductase, EC 1.1.1.100
   4-methyl-3-oxo-hexanoyl-ACP + H+ + NADPH ⇌ 4-methyl-3-hydroxy-hexanoyl-ACP + NADP+  (cytosol)
   Genes: ERR1022432.contigs.RAST.CDS.5148 or ERR1022432.contigs.RAST.CDS.7470 or ERR1022432.contigs.RAST.CDS.5051 or ERR1022432.contigs.RAST.CDS.6564 or ERR1022432.contigs.RAST.CDS.5036 or ERR1022432.contigs.RAST.CDS.225 or ERR1022432.contigs.RAST.CDS.5035 or ERR1022432.contigs.RAST.CDS.5360 or ERR1022432.contigs.RAST.CDS.1320 or ERR1022432.contigs.RAST.CDS.4176

65. 4-methyl-3-hydroxy-hexanoyl-ACP hydro-lyase, EC 4.2.1.59
   4-methyl-3-hydroxy-hexanoyl-ACP → 4-methyl-trans-hex-2-enoyl-ACP + H2O  (cytosol)

66. 4-methyl-trans-hex-2-enoyl-ACPNAD+ oxidoreductase (A-specific), EC 1.3.1.9
   4-methyl-trans-hex-2-enoyl-ACP + H+ + NADH → 4-methyl-hexanoyl-ACP + NAD+  (cytosol)

67. 4-methyl-hexanoyl-ACPmalonyl-[acyl-carrier-protein] C-acyltransferase (decarboxylating), EC 2.3.1.41
   4-methyl-hexanoyl-ACP + H+ + Malonyl-[acyl-carrier protein] → 6-methyl-3-oxo-octanoyl-ACP + acyl carrier protein + CO2  (cytosol)
   Genes: (ERR1022432.contigs.RAST.CDS.221 or ERR1022432.contigs.RAST.CDS.5152) and (ERR1022432.contigs.RAST.CDS.5147 or ERR1022432.contigs.RAST.CDS.226)

68. 6-methyl-3-oxo-octanoyl-ACPNADP+ oxidoreductase, EC 1.1.1.100
   6-methyl-3-oxo-octanoyl-ACP + H+ + NADPH ⇌ 6-methyl-3-hydroxy-octanoyl-ACP + NADP+  (cytosol)
   Genes: ERR1022432.contigs.RAST.CDS.5148 or ERR1022432.contigs.RAST.CDS.7470 or ERR1022432.contigs.RAST.CDS.5051 or ERR1022432.contigs.RAST.CDS.6564 or ERR1022432.contigs.RAST.CDS.5036 or ERR1022432.contigs.RAST.CDS.225 or ERR1022432.contigs.RAST.CDS.5035 or ERR1022432.contigs.RAST.CDS.5360 or ERR1022432.contigs.RAST.CDS.1320 or ERR1022432.contigs.RAST.CDS.4176

69. 6-methyl-3-hydroxy-octanoyl-ACP hydro-lyase, EC 4.2.1.59
   6-methyl-3-hydroxy-octanoyl-ACP → 6-methyl-trans-oct-2-enoyl-ACP + H2O  (cytosol)

70. 6-methyl-trans-oct-2-enoyl-ACPNAD+ oxidoreductase (A-specific), EC 1.3.1.9
   6-methyl-trans-oct-2-enoyl-ACP + H+ + NADH → 6-methyl-octanoyl-ACP + NAD+  (cytosol)

71. 6-methyl-octanoyl-ACPmalonyl-[acyl-carrier-protein] C-acyltransferase (decarboxylating), EC 2.3.1.41
   6-methyl-octanoyl-ACP + H+ + Malonyl-[acyl-carrier protein] → 8-methyl-3-oxo-decanoyl-ACP + acyl carrier protein + CO2  (cytosol)
   Genes: (ERR1022432.contigs.RAST.CDS.226 or ERR1022432.contigs.RAST.CDS.5147) and (ERR1022432.contigs.RAST.CDS.5152 or ERR1022432.contigs.RAST.CDS.221)

72. 8-methyl-3-oxo-decanoyl-ACPNADP+ oxidoreductase, EC 1.1.1.100
   8-methyl-3-oxo-decanoyl-ACP + H+ + NADPH ⇌ 8-methyl-3-hydroxy-decanoyl-ACP + NADP+  (cytosol)
   Genes: ERR1022432.contigs.RAST.CDS.225 or ERR1022432.contigs.RAST.CDS.5036 or ERR1022432.contigs.RAST.CDS.6564 or ERR1022432.contigs.RAST.CDS.4176 or ERR1022432.contigs.RAST.CDS.1320 or ERR1022432.contigs.RAST.CDS.5360 or ERR1022432.contigs.RAST.CDS.5035 or ERR1022432.contigs.RAST.CDS.7470 or ERR1022432.contigs.RAST.CDS.5148 or ERR1022432.contigs.RAST.CDS.5051

73. 8-methyl-3-hydroxy-decanoyl-ACP hydro-lyase, EC 4.2.1.59
   8-methyl-3-hydroxy-decanoyl-ACP → 8-methyl-trans-dec-2-enoyl-ACP + H2O  (cytosol)

74. 8-methyl-trans-dec-2-enoyl-ACPNAD+ oxidoreductase (A-specific), EC 1.3.1.9
   8-methyl-trans-dec-2-enoyl-ACP + H+ + NADH → 8-methyl-decanoyl-ACP + NAD+  (cytosol)

75. 8-methyl-decanoyl-ACPmalonyl-[acyl-carrier-protein] C-acyltransferase (decarboxylating), EC 2.3.1.41
   8-methyl-decanoyl-ACP + H+ + Malonyl-[acyl-carrier protein] → 10-methyl-3-oxo-dodecanoyl-ACP + acyl carrier protein + CO2  (cytosol)
   Genes: (ERR1022432.contigs.RAST.CDS.221 or ERR1022432.contigs.RAST.CDS.5152) and (ERR1022432.contigs.RAST.CDS.226 or ERR1022432.contigs.RAST.CDS.5147)

76. 10-methyl-3-oxo-dodecanoyl-ACPNADP+ oxidoreductase, EC 1.1.1.100
   10-methyl-3-oxo-dodecanoyl-ACP + H+ + NADPH ⇌ 10-methyl-3-hydroxy-dodecanoyl-ACP + NADP+  (cytosol)
   Genes: ERR1022432.contigs.RAST.CDS.5051 or ERR1022432.contigs.RAST.CDS.7470 or ERR1022432.contigs.RAST.CDS.5148 or ERR1022432.contigs.RAST.CDS.1320 or ERR1022432.contigs.RAST.CDS.4176 or ERR1022432.contigs.RAST.CDS.5035 or ERR1022432.contigs.RAST.CDS.5360 or ERR1022432.contigs.RAST.CDS.5036 or ERR1022432.contigs.RAST.CDS.225 or ERR1022432.contigs.RAST.CDS.6564

77. 4-methyl-pentanoyl-ACPmalonyl-[acyl-carrier-protein] C-acyltransferase (decarboxylating), EC 2.3.1.41
   4-methyl-pentanoyl-ACP + H+ + Malonyl-[acyl-carrier protein] → 6-methyl-3-oxo-heptanoyl-ACP + acyl carrier protein + CO2  (cytosol)
   Genes: (ERR1022432.contigs.RAST.CDS.226 or ERR1022432.contigs.RAST.CDS.5147) and (ERR1022432.contigs.RAST.CDS.221 or ERR1022432.contigs.RAST.CDS.5152)

78. 6-methyl-3-oxo-heptanoyl-ACPNADP+ oxidoreductase, EC 1.1.1.100
   6-methyl-3-oxo-heptanoyl-ACP + H+ + NADPH ⇌ 6-methyl-3-hydroxy-heptanoyl-ACP + NADP+  (cytosol)
   Genes: ERR1022432.contigs.RAST.CDS.5036 or ERR1022432.contigs.RAST.CDS.225 or ERR1022432.contigs.RAST.CDS.6564 or ERR1022432.contigs.RAST.CDS.4176 or ERR1022432.contigs.RAST.CDS.1320 or ERR1022432.contigs.RAST.CDS.5360 or ERR1022432.contigs.RAST.CDS.5035 or ERR1022432.contigs.RAST.CDS.7470 or ERR1022432.contigs.RAST.CDS.5148 or ERR1022432.contigs.RAST.CDS.5051

79. 3-oxoacyl-[acyl-carrier-protein] synthase (n-C6:0), EC 2.3.1.41
   Butyryl-ACP (n-C4:0ACP) + H+ + Malonyl-[acyl-carrier protein] → 3-Oxohexanoyl-[acyl-carrier protein] + acyl carrier protein + CO2  (cytosol)
   Genes: (ERR1022432.contigs.RAST.CDS.221 or ERR1022432.contigs.RAST.CDS.5152) and (ERR1022432.contigs.RAST.CDS.5147 or ERR1022432.contigs.RAST.CDS.226)

80. 3-oxoacyl-[acyl-carrier-protein] reductase (n-C6:0), EC 1.1.1.100
   3-Oxohexanoyl-[acyl-carrier protein] + H+ + NADPH ⇌ (R)-3-Hydroxyhexanoyl-[acyl-carrier protein] + NADP+  (cytosol)
   Genes: ERR1022432.contigs.RAST.CDS.5036 or ERR1022432.contigs.RAST.CDS.225 or ERR1022432.contigs.RAST.CDS.6564 or ERR1022432.contigs.RAST.CDS.4176 or ERR1022432.contigs.RAST.CDS.1320 or ERR1022432.contigs.RAST.CDS.5360 or ERR1022432.contigs.RAST.CDS.5035 or ERR1022432.contigs.RAST.CDS.7470 or ERR1022432.contigs.RAST.CDS.5148 or ERR1022432.contigs.RAST.CDS.5051

81. 6-methyl-heptanoyl-ACPmalonyl-[acyl-carrier-protein] C-acyltransferase (decarboxylating), EC 2.3.1.41
   6-methyl-heptanoyl-ACP + H+ + Malonyl-[acyl-carrier protein] → 8-methyl-3-oxo-nonanoyl-ACP + acyl carrier protein + CO2  (cytosol)
   Genes: (ERR1022432.contigs.RAST.CDS.226 or ERR1022432.contigs.RAST.CDS.5147) and (ERR1022432.contigs.RAST.CDS.5152 or ERR1022432.contigs.RAST.CDS.221)

82. 8-methyl-3-oxo-nonanoyl-ACPNADP+ oxidoreductase, EC 1.1.1.100
   8-methyl-3-oxo-nonanoyl-ACP + H+ + NADPH ⇌ 8-methyl-3-hydroxy-nonanoyl-ACP + NADP+  (cytosol)
   Genes: ERR1022432.contigs.RAST.CDS.4176 or ERR1022432.contigs.RAST.CDS.1320 or ERR1022432.contigs.RAST.CDS.5360 or ERR1022432.contigs.RAST.CDS.5035 or ERR1022432.contigs.RAST.CDS.5036 or ERR1022432.contigs.RAST.CDS.225 or ERR1022432.contigs.RAST.CDS.6564 or ERR1022432.contigs.RAST.CDS.5051 or ERR1022432.contigs.RAST.CDS.7470 or ERR1022432.contigs.RAST.CDS.5148

83. 3-oxoacyl-[acyl-carrier-protein] synthase (n-C8:0), EC 2.3.1.41
   H+ + Hexanoyl-ACP (n-C6:0ACP) + Malonyl-[acyl-carrier protein] → 3-Oxooctanoyl-[acyl-carrier protein] + acyl carrier protein + CO2  (cytosol)
   Genes: (ERR1022432.contigs.RAST.CDS.5152 or ERR1022432.contigs.RAST.CDS.221) and (ERR1022432.contigs.RAST.CDS.226 or ERR1022432.contigs.RAST.CDS.5147)

84. 3-oxoacyl-[acyl-carrier-protein] reductase (n-C8:0), EC 1.1.1.100
   3-Oxooctanoyl-[acyl-carrier protein] + H+ + NADPH ⇌ (R)-3-Hydroxyoctanoyl-[acyl-carrier protein] + NADP+  (cytosol)
   Genes: ERR1022432.contigs.RAST.CDS.6564 or ERR1022432.contigs.RAST.CDS.5036 or ERR1022432.contigs.RAST.CDS.225 or ERR1022432.contigs.RAST.CDS.5035 or ERR1022432.contigs.RAST.CDS.5360 or ERR1022432.contigs.RAST.CDS.1320 or ERR1022432.contigs.RAST.CDS.4176 or ERR1022432.contigs.RAST.CDS.5148 or ERR1022432.contigs.RAST.CDS.7470 or ERR1022432.contigs.RAST.CDS.5051

85. 8-methyl-nonanoyl-ACPmalonyl-[acyl-carrier-protein] C-acyltransferase (decarboxylating), EC 2.3.1.41
   8-methyl-nonanoyl-ACP + H+ + Malonyl-[acyl-carrier protein] → 10-methyl-3-oxo-undecanoyl-ACP + acyl carrier protein + CO2  (cytosol)
   Genes: (ERR1022432.contigs.RAST.CDS.5147 or ERR1022432.contigs.RAST.CDS.226) and (ERR1022432.contigs.RAST.CDS.221 or ERR1022432.contigs.RAST.CDS.5152)

86. 10-methyl-3-oxo-undecanoyl-ACPNADP+ oxidoreductase, EC 1.1.1.100
   10-methyl-3-oxo-undecanoyl-ACP + H+ + NADPH ⇌ 10-methyl-3-hydroxy-undecanoyl-ACP + NADP+  (cytosol)
   Genes: ERR1022432.contigs.RAST.CDS.6564 or ERR1022432.contigs.RAST.CDS.5036 or ERR1022432.contigs.RAST.CDS.225 or ERR1022432.contigs.RAST.CDS.5360 or ERR1022432.contigs.RAST.CDS.5035 or ERR1022432.contigs.RAST.CDS.4176 or ERR1022432.contigs.RAST.CDS.1320 or ERR1022432.contigs.RAST.CDS.5148 or ERR1022432.contigs.RAST.CDS.7470 or ERR1022432.contigs.RAST.CDS.5051

87. beta-ketoacyl-ACP synthase, EC 2.3.1.41
   Acetyl-ACP + H+ + Malonyl-[acyl-carrier protein] → acyl carrier protein + Acetoacetyl-ACP + CO2  (cytosol)
   Genes: (ERR1022432.contigs.RAST.CDS.5152 or ERR1022432.contigs.RAST.CDS.221) and (ERR1022432.contigs.RAST.CDS.226 or ERR1022432.contigs.RAST.CDS.5147)

88. 3-oxoacyl-[acyl-carrier-protein] reductase (n-C4:0), EC 1.1.1.100
   Acetoacetyl-ACP + H+ + NADPH ⇌ (3R)-3-Hydroxyacyl-[acyl-carrier protein] + NADP+  (cytosol)
   Genes: ERR1022432.contigs.RAST.CDS.6564 or ERR1022432.contigs.RAST.CDS.5036 or ERR1022432.contigs.RAST.CDS.225 or ERR1022432.contigs.RAST.CDS.5360 or ERR1022432.contigs.RAST.CDS.5035 or ERR1022432.contigs.RAST.CDS.4176 or ERR1022432.contigs.RAST.CDS.1320 or ERR1022432.contigs.RAST.CDS.5148 or ERR1022432.contigs.RAST.CDS.7470 or ERR1022432.contigs.RAST.CDS.5051